Lipoprotein biosynthesis (diacylglyceryl transfer) in Pseudomonas protegens CHA0

Class: Protein modification. Proteins placed by automatic annotation (unreviewed entries).

Member: phosphatidylglycerol--prolipoprotein diacylglyceryl transferase (EC 2.5.1.145). Genes: lgt (PFLCHA0_c58500, A0A2C9EVR2)
  L-cysteinyl-[prolipoprotein] + a 1,2-diacyl-sn-glycero-3-phospho-(1'-sn-glycerol) = an S-1,2-diacyl-sn-glyceryl-L-cysteinyl-[prolipoprotein] + sn-glycerol 1-phosphate + H(+) [RHEA:56712]
